Organism: Sphingomonas oligophenolica. Proteins placed by automatic annotation (unreviewed entries).

Sub-pathway: AMP from ADP
Step 1 of 1: adenylate kinase (EC 2.7.4.3). Genes: adk (EAH84_11340, A0A502CB88)
  AMP + ATP = 2 ADP [RHEA:12973]

Pathway: AMP biosynthesis via salvage pathway (purine metabolism) in Sphingomonas oligophenolica.
